Organism: Leuconostoc citreum KM20. Proteins placed by automatic annotation (unreviewed entries).

Sub-pathway: 7,8-dihydroneopterin triphosphate from GTP
Step 1 of 1: GTP cyclohydrolase I (EC 3.5.4.16). Genes: folE (LCK_00967, B1MZ42)
  GTP + H2O = 7,8-dihydroneopterin 3'-triphosphate + formate + H(+) [RHEA:17473]

Pathway: 7,8-dihydroneopterin triphosphate biosynthesis (cofactor biosynthesis) in Leuconostoc citreum KM20.
